7-cyano-7-deazaguanine biosynthesis in Fervidobacterium nodosum Rt17-B1

Class: Purine metabolism. Proteins placed by automatic annotation (unreviewed entries).

Member: 6-carboxytetrahydropterin synthase (EC 4.1.2.50). Genes: Fnod_1780 (A7HNY0)
  7,8-dihydroneopterin 3'-triphosphate + H2O = 6-carboxy-5,6,7,8-tetrahydropterin + triphosphate + acetaldehyde + 2 H(+) [RHEA:27966]
